Oxidative phosphorylation in Culex modestus

Class: Energy metabolism. Proteins placed by automatic annotation (unreviewed entries).

Member: cytochrome-c oxidase (EC 7.1.1.9). Genes: COI (H2DFE3)
  4 Fe(II)-[cytochrome c] + O2 + 8 H(+)(in) = 4 Fe(III)-[cytochrome c] + 2 H2O + 4 H(+)(out) [RHEA:11436]
